Protein biosynthesis > organelle machinery > plastidial ribosome biogenesis > small ribosomal subunit proteome
Beta vulgaris subsp. vulgaris, MapMan bin assignment (MapMan store resource 534)

Identifier: 17.6.2.3
Parent bin: Protein biosynthesis > organelle machinery > plastidial ribosome biogenesis
Child terms with annotated genes: Protein biosynthesis > organelle machinery > plastidial ribosome biogenesis > small ribosomal subunit proteome > component bS1c (1); Protein biosynthesis > organelle machinery > plastidial ribosome biogenesis > small ribosomal subunit proteome > component uS10c (1); Protein biosynthesis > organelle machinery > plastidial ribosome biogenesis > small ribosomal subunit proteome > component uS11c (4); Protein biosynthesis > organelle machinery > plastidial ribosome biogenesis > small ribosomal subunit proteome > component uS12c (2); Protein biosynthesis > organelle machinery > plastidial ribosome biogenesis > small ribosomal subunit proteome > component uS13c or uS13m (2); Protein biosynthesis > organelle machinery > plastidial ribosome biogenesis > small ribosomal subunit proteome > component uS14c (1); Protein biosynthesis > organelle machinery > plastidial ribosome biogenesis > small ribosomal subunit proteome > component uS15c (1); Protein biosynthesis > organelle machinery > plastidial ribosome biogenesis > small ribosomal subunit proteome > component uS17c (1); Protein biosynthesis > organelle machinery > plastidial ribosome biogenesis > small ribosomal subunit proteome > component bS18c (1); Protein biosynthesis > organelle machinery > plastidial ribosome biogenesis > small ribosomal subunit proteome > component uS19c (1); Protein biosynthesis > organelle machinery > plastidial ribosome biogenesis > small ribosomal subunit proteome > component uS2c (1); Protein biosynthesis > organelle machinery > plastidial ribosome biogenesis > small ribosomal subunit proteome > component bS20c (1); Protein biosynthesis > organelle machinery > plastidial ribosome biogenesis > small ribosomal subunit proteome > component bS21c or bS21m (2); Protein biosynthesis > organelle machinery > plastidial ribosome biogenesis > small ribosomal subunit proteome > component cS22 (1); Protein biosynthesis > organelle machinery > plastidial ribosome biogenesis > small ribosomal subunit proteome > component cS23 (1); Protein biosynthesis > organelle machinery > plastidial ribosome biogenesis > small ribosomal subunit proteome > component bTHXc (1); Protein biosynthesis > organelle machinery > plastidial ribosome biogenesis > small ribosomal subunit proteome > component uS3c (2); Protein biosynthesis > organelle machinery > plastidial ribosome biogenesis > small ribosomal subunit proteome > component uS4c (1); Protein biosynthesis > organelle machinery > plastidial ribosome biogenesis > small ribosomal subunit proteome > component uS5c (2); Protein biosynthesis > organelle machinery > plastidial ribosome biogenesis > small ribosomal subunit proteome > component uS6c (1); Protein biosynthesis > organelle machinery > plastidial ribosome biogenesis > small ribosomal subunit proteome > component uS7c (5); Protein biosynthesis > organelle machinery > plastidial ribosome biogenesis > small ribosomal subunit proteome > component uS8c (1); Protein biosynthesis > organelle machinery > plastidial ribosome biogenesis > small ribosomal subunit proteome > component uS9c (1)

Protein biosynthesis > organelle machinery > plastidial ribosome biogenesis > small ribosomal subunit proteome > component bS1c (1):
- bv3_059770_whti

Protein biosynthesis > organelle machinery > plastidial ribosome biogenesis > small ribosomal subunit proteome > component uS10c (1):
bv4_090080_rgix

Protein biosynthesis > organelle machinery > plastidial ribosome biogenesis > small ribosomal subunit proteome > component uS11c (4):
- alg63321.1
- bv_011720_uhrn
- bv_023160_iotc
- bv_042230_neoh

Protein biosynthesis > organelle machinery > plastidial ribosome biogenesis > small ribosomal subunit proteome > component uS12c (2):
alg63269.1 alg63312.1

Protein biosynthesis > organelle machinery > plastidial ribosome biogenesis > small ribosomal subunit proteome > component uS13c or uS13m (2):
bv1_000340_ezio, bv1_000330_cpzc

Protein biosynthesis > organelle machinery > plastidial ribosome biogenesis > small ribosomal subunit proteome > component uS14c (1):
- alg63287.1

Protein biosynthesis > organelle machinery > plastidial ribosome biogenesis > small ribosomal subunit proteome > component uS15c (1):
alg63344.1

Protein biosynthesis > organelle machinery > plastidial ribosome biogenesis > small ribosomal subunit proteome > component uS17c (1):
- bv9_221010_dmxe

Protein biosynthesis > organelle machinery > plastidial ribosome biogenesis > small ribosomal subunit proteome > component bS18c (1):
- alg63310.1

Protein biosynthesis > organelle machinery > plastidial ribosome biogenesis > small ribosomal subunit proteome > component uS19c (1):
alg63329.1

Protein biosynthesis > organelle machinery > plastidial ribosome biogenesis > small ribosomal subunit proteome > component uS2c (1):
- alg63278.1

Protein biosynthesis > organelle machinery > plastidial ribosome biogenesis > small ribosomal subunit proteome > component bS20c (1):
- bv4_086660_ujcp

Protein biosynthesis > organelle machinery > plastidial ribosome biogenesis > small ribosomal subunit proteome > component bS21c or bS21m (2):
bv6_131930_fref bv7_178440_cyeq

Protein biosynthesis > organelle machinery > plastidial ribosome biogenesis > small ribosomal subunit proteome > component cS22 (1):
bv3_065590_qjnk

Protein biosynthesis > organelle machinery > plastidial ribosome biogenesis > small ribosomal subunit proteome > component cS23 (1):
bv2_026700_krxz

Protein biosynthesis > organelle machinery > plastidial ribosome biogenesis > small ribosomal subunit proteome > component bTHXc (1):
bv2_023990_zwtx

Protein biosynthesis > organelle machinery > plastidial ribosome biogenesis > small ribosomal subunit proteome > component uS3c (2):
alg63327.1, bv4_093650_iyaw

Protein biosynthesis > organelle machinery > plastidial ribosome biogenesis > small ribosomal subunit proteome > component uS4c (1):
alg63291.1

Protein biosynthesis > organelle machinery > plastidial ribosome biogenesis > small ribosomal subunit proteome > component uS5c (2):
bv_041840_fnri, bv8_182960_jqpj

Protein biosynthesis > organelle machinery > plastidial ribosome biogenesis > small ribosomal subunit proteome > component uS6c (1):
bv5_125840_udmr

Protein biosynthesis > organelle machinery > plastidial ribosome biogenesis > small ribosomal subunit proteome > component uS7c (5):
bv5_108360_peit, alg63333.1, q9tm55, bv_023340_guqo, alg63346.1

Protein biosynthesis > organelle machinery > plastidial ribosome biogenesis > small ribosomal subunit proteome > component uS8c (1):
alg63324.1

Protein biosynthesis > organelle machinery > plastidial ribosome biogenesis > small ribosomal subunit proteome > component uS9c (1):
bv1_013870_dsga
